Pathway: Bacterial secretion system - Sphingomonas nostoxanthinifaciens
KEGG pathway snos03070
Organism: Sphingomonas nostoxanthinifaciens (Prokaryotes > Bacteria > Alphaproteobacteria > Sphingomonas)
Genes are placed on KEGG's reference pathway by orthology. The organism may not use every step.
Only part of this genome's gene assignments is listed here.
Class: Environmental Information Processing > Membrane transport

Genes:
secA (K8P63_09115): preprotein translocase subunit SecA [K03070; EC 7.4.2.8]
secB (K8P63_18135): preprotein translocase subunit SecB [K03071]
secD (K8P63_20260): preprotein translocase subunit SecD [K03072]
secE (K8P63_19570): preprotein translocase subunit SecE [K03073]
secF (K8P63_20265): preprotein translocase subunit SecF [K03074]
secG (K8P63_10015): preprotein translocase subunit SecG [K03075]
secY (K8P63_19290): preprotein translocase subunit SecY [K03076]
ffh (K8P63_03415): signal recognition particle subunit SRP54 [K03106; EC 3.6.5.4]
ftsY (K8P63_01020): fused signal recognition particle receptor [K03110]
tatB (K8P63_00310): sec-independent protein translocase protein TatB [K03117]
tatC (K8P63_00315): sec-independent protein translocase protein TatC [K03118]
virB11 (K8P63_12140): type IV secretion system protein VirB11 [K03196; EC 7.4.2.8]
virB11 (K8P63_12680): type IV secretion system protein VirB11 [K03196; EC 7.4.2.8]
yajC (K8P63_20255): preprotein translocase subunit YajC [K03210]
yidC (K8P63_19990): YidC/Oxa1 family membrane protein insertase [K03217]
K8P63_04745: TolC family protein [K12340]
